One subsystem of EMBL GEMs Pelobacter propionicus DSM 2379, a genome-scale metabolic model of Pelobacter propionicus DSM 2379: 95 reactions and 39 genes.
The model file names no subsystems; reactions are grouped by the subsystem or pathway that their identifiers have in BiGG, VMH, KEGG or MetaCyc, so a group may be only a fragment of its pathway.

reaction | equation | compartment | EC | gene rule | PMID
1,2 diacylglycerol transport via flipping (periplasm to cytoplasm, n-C12:0) | 1,2-Diacyl-sn-glycerol (didodecanoyl, n-C12:0) [periplasm] -> 1,2-Diacyl-sn-glycerol (didodecanoyl, n-C12:0) [cytosol] | several | - | - | -
1,2 diacylglycerol transport via flipping (periplasm to cytoplasm, n-C14:1) | 1,2-Diacyl-sn-glycerol (ditetradec-7-enoyl, n-C14:1) [periplasm] -> 1,2-Diacyl-sn-glycerol (ditetradec-7-enoyl, n-C14:1) [cytosol] | several | - | - | -
1,2 diacylglycerol transport via flipping (periplasm to cytoplasm, n-C16:1) | 1,2-Diacyl-sn-glycerol (dihexadec-9-enoyl, n-C16:1) [periplasm] -> 1,2-Diacyl-sn-glycerol (dihexadec-9-enoyl, n-C16:1) [cytosol] | several | - | - | -
2-Acyl-sn-glycero-3-phosphoethanolamine (n-C12:0) transporter via facilitated diffusion (periplasm) | 2-Acyl-sn-glycero-3-phosphoethanolamine (n-C12:0) [periplasm] -> 2-Acyl-sn-glycero-3-phosphoethanolamine (n-C12:0) [cytosol] | several | - | - | -
2-Acyl-sn-glycero-3-phosphoethanolamine (n-C14:0) transporter via facilitated diffusion (periplasm) | 2-Acyl-sn-glycero-3-phosphoethanolamine (n-C14:0) [periplasm] -> 2-Acyl-sn-glycero-3-phosphoethanolamine (n-C14:0) [cytosol] | several | - | - | -
2-Acyl-sn-glycero-3-phosphoethanolamine (n-C14:1) transporter via facilitated diffusion (periplasm) | 2-Acyl-sn-glycero-3-phosphoethanolamine (n-C14:1) [periplasm] -> 2-Acyl-sn-glycero-3-phosphoethanolamine (n-C14:1) [cytosol] | several | - | - | -
2-Acyl-sn-glycero-3-phosphoethanolamine (n-C16:1) transporter via facilitated diffusion (periplasm) | 2-Acyl-sn-glycero-3-phosphoethanolamine (n-C16:1) [periplasm] -> 2-Acyl-sn-glycero-3-phosphoethanolamine (n-C16:1) [cytosol] | several | - | - | -
2-Acyl-sn-glycero-3-phosphoethanolamine (n-C18:1) transporter via facilitated diffusion (periplasm) | 2-Acyl-sn-glycero-3-phosphoethanolamine (n-C18:1) [periplasm] -> 2-Acyl-sn-glycero-3-phosphoethanolamine (n-C18:1) [cytosol] | several | - | - | -
2-Acyl-sn-glycero-3-phosphoglycerol (n-C12:0) transporter via facilitated diffusion (periplasm) | 2-Acyl-sn-glycero-3-phosphoglycerol (n-C12:0) [periplasm] -> 2-Acyl-sn-glycero-3-phosphoglycerol (n-C12:0) [cytosol] | several | - | - | -
2-Acyl-sn-glycero-3-phosphoglycerol (n-C14:0) transporter via facilitated diffusion (periplasm) | 2-Acyl-sn-glycero-3-phosphoglycerol (n-C14:0) [periplasm] -> 2-Acyl-sn-glycero-3-phosphoglycerol (n-C14:0) [cytosol] | several | - | - | -
2-Acyl-sn-glycero-3-phosphoglycerol (n-C14:1) transporter via facilitated diffusion (periplasm) | 2-Acyl-sn-glycero-3-phosphoglycerol (n-C14:1) [periplasm] -> 2-Acyl-sn-glycero-3-phosphoglycerol (n-C14:1) [cytosol] | several | - | - | -
2-Acyl-sn-glycero-3-phosphoglycerol (n-C16:0) transporter via facilitated diffusion (periplasm) | 2-Acyl-sn-glycero-3-phosphoglycerol (n-C16:0) [periplasm] -> 2-Acyl-sn-glycero-3-phosphoglycerol (n-C16:0) [cytosol] | several | - | - | -
2-Acyl-sn-glycero-3-phosphoglycerol (n-C16:1) transporter via facilitated diffusion (periplasm) | 2-Acyl-sn-glycero-3-phosphoglycerol (n-C16:1) [periplasm] -> 2-Acyl-sn-glycero-3-phosphoglycerol (n-C16:1) [cytosol] | several | - | - | -
2-Acyl-sn-glycero-3-phosphoglycerol (n-C18:0) transporter via facilitated diffusion (periplasm) | 2-Acyl-sn-glycero-3-phosphoglycerol (n-C18:0) [periplasm] -> 2-Acyl-sn-glycero-3-phosphoglycerol (n-C18:0) [cytosol] | several | - | - | -
2-Acyl-sn-glycero-3-phosphoglycerol (n-C18:1) transporter via facilitated diffusion (periplasm) | 2-Acyl-sn-glycero-3-phosphoglycerol (n-C18:1) [periplasm] -> 2-Acyl-sn-glycero-3-phosphoglycerol (n-C18:1) [cytosol] | several | - | - | -
4 hydroxyphenylacetate transport in via proton symport periplasm | H+ [periplasm] + 4-Hydroxyphenylacetate [periplasm] -> H+ [cytosol] + 4-Hydroxyphenylacetate [cytosol] | several | - | WP_011735119.1 | -
D-alanyl-D-alanine (DalaDala) transport via ABC system (periplasm) | ATP [cytosol] + H2O [cytosol] + D-Alanyl-D-alanine [periplasm] -> ADP [cytosol] + D-Alanyl-D-alanine [cytosol] + H+ [cytosol] + Phosphate [cytosol] | several | - | - | -
Arsenite transporter via sodium antiport (periplasm) | Arsenite [cytosol] + Sodium [periplasm] -> Sodium [cytosol] + Arsenite [periplasm] | several | - | WP_011734782.1 | -
Benzoate transport in via proton symport (periplasm) | H+ [periplasm] + Benzoate [periplasm] -> H+ [cytosol] + Benzoate [cytosol] | several | - | WP_011736195.1 | -
Calcium transport via ABC system (periplasm) | ATP [cytosol] + H2O [cytosol] + Calcium [periplasm] -> ADP [cytosol] + Calcium [cytosol] + H+ [cytosol] + Phosphate [cytosol] | several | 3.6.3.8 | WP_011737038.1 | -
CO2 transporter via diffusion (periplasm) | CO2 [periplasm] <-> CO2 [cytosol] | several | - | none (spontaneous) | -
P-cresol transport out via proton antiport (periplasm) | P-Cresol [cytosol] + H+ [periplasm] -> H+ [cytosol] + P-Cresol [periplasm] | several | - | - | -
Copper transport via ABC system (periplasm) | ATP [cytosol] + H2O [cytosol] + Cu2+ [periplasm] -> ADP [cytosol] + Cu2+ [cytosol] + H+ [cytosol] + Phosphate [cytosol] | several | 3.6.3.4 | WP_011736006.1 and WP_011736007.1 and WP_011736008.1 | -
D-alanine transport in via proton symport (periplasm) | D-Alanine [periplasm] + H+ [periplasm] -> D-Alanine [cytosol] + H+ [cytosol] | several | - | - | -
Ethanol reversible transport via diffusion (periplasm) | Ethanol [periplasm] <-> Ethanol [cytosol] | several | - | none (spontaneous) | -
Fatty-acid--CoA ligase (isobutanoate transport via vectoral Co-A coupling) | ATP [cytosol] + CoA [cytosol] + H+ [periplasm] + Isobutyrate [periplasm] -> AMP [cytosol] + H+ [cytosol] + Diphosphate [cytosol] + Isobutyryl-CoA [cytosol] | several | - | WP_011736703.1 | -
Fatty-acid--CoA ligase (butanoate transport via vectoral Co-A coupling) | ATP [cytosol] + CoA [cytosol] + Butyrate (n-C4:0) [periplasm] + H+ [periplasm] -> AMP [cytosol] + Butanoyl-CoA [cytosol] + H+ [cytosol] + Diphosphate [cytosol] | several | - | WP_011736703.1 | -
Iron (III) transport via ABC system (GTP) (periplasm) | GTP [cytosol] + H2O [cytosol] + Fe3+ [periplasm] -> Fe3+ [cytosol] + GDP [cytosol] + H+ [cytosol] + Phosphate [cytosol] | several | - | WP_011734715.1 | -
Enterochelin transport2 via ABC system periplasm | ATP [cytosol] + Enterochelin [cytosol] + H2O [cytosol] -> ADP [cytosol] + H+ [cytosol] + Phosphate [cytosol] + Enterochelin [periplasm] | several | - | WP_011734393.1 | -
Sn-Glycerol 3-phosphate transport via ABC system (periplasm) | ATP [cytosol] + H2O [cytosol] + Glycerol 3-phosphate [periplasm] -> ADP [cytosol] + Glycerol 3-phosphate [cytosol] + H+ [cytosol] + Phosphate [cytosol] | several | 3.6.3.20 | - | -
Glycerol transport via channel (periplasm) | Glycerol [cytosol] <-> Glycerol [periplasm] | several | - | none (spontaneous) | -
Guanine transport in via proton symport (periplasm) | Guanine [periplasm] + H+ [periplasm] -> Guanine [cytosol] + H+ [cytosol] | several | - | WP_011736836.1 | -
H2O transport via diffusion (periplasm) | H2O [periplasm] <-> H2O [cytosol] | several | - | none (spontaneous) | -
Hydrogen transport diffusion (periplasm) | H2 [periplasm] <-> H2 [cytosol] | several | - | none (spontaneous) | -
Hypoxanthine transport in via proton symport (periplasm) | H+ [periplasm] + Hypoxanthine [periplasm] -> H+ [cytosol] + Hypoxanthine [cytosol] | several | - | WP_011736836.1 | -
L-isoleucine transport via ABC system (periplasm) | ATP [cytosol] + H2O [cytosol] + L-Isoleucine [periplasm] -> ADP [cytosol] + H+ [cytosol] + L-Isoleucine [cytosol] + Phosphate [cytosol] | several | - | WP_011735562.1 and WP_011735564.1 and WP_011735565.1 and WP_011735566.1 and WP_041532220.1 | -
KDO(2)-lipid IV A transport via ABC system (periplasm) | ATP [cytosol] + H2O [cytosol] + KDO(2)-lipid IV(A) [cytosol] -> ADP [cytosol] + H+ [cytosol] + Phosphate [cytosol] + KDO(2)-lipid IV(A) [periplasm] | several | - | WP_011736231.1 or WP_011736858.1 | -
L-leucine transport via ABC system (periplasm) | ATP [cytosol] + H2O [cytosol] + L-Leucine [periplasm] -> ADP [cytosol] + H+ [cytosol] + L-Leucine [cytosol] + Phosphate [cytosol] | several | - | WP_011735562.1 and WP_011735564.1 and WP_011735565.1 and WP_011735566.1 and WP_041532220.1 | -
L-lysine transport out via proton antiport (cytoplasm to periplasm) | L-Lysine [cytosol] + H+ [periplasm] -> H+ [cytosol] + L-Lysine [periplasm] | several | - | WP_011735866.1 | -
Methanol reversible transport via diffusion (periplasm) | Methanol [periplasm] <-> Methanol [cytosol] | several | - | none (spontaneous) | -
Oxalate:Formate antiporter (periplasm) | Formate [cytosol] + Oxalate [periplasm] <-> Oxalate [cytosol] + Formate [periplasm] | several | - | - | -
Phosphatidate transport via ABC system (n-C12:0, periplasm) | ATP [cytosol] + H2O [cytosol] + 1,2-didodecanoyl-sn-glycerol 3-phosphate [cytosol] -> ADP [cytosol] + H+ [cytosol] + Phosphate [cytosol] + 1,2-didodecanoyl-sn-glycerol 3-phosphate [periplasm] | several | - | WP_011734393.1 or WP_011736231.1 or WP_011736858.1 | -
Phosphatidate transport via ABC system (n-C14:0, periplasm) | ATP [cytosol] + H2O [cytosol] + 1,2-ditetradecanoyl-sn-glycerol 3-phosphate [cytosol] -> ADP [cytosol] + H+ [cytosol] + Phosphate [cytosol] + 1,2-ditetradecanoyl-sn-glycerol 3-phosphate [periplasm] | several | - | WP_011734393.1 or WP_011736231.1 or WP_011736858.1 | -
Phosphatidate transport via ABC system (n-C14:1, periplasm) | ATP [cytosol] + H2O [cytosol] + 1,2-ditetradec-7-enoyl-sn-glycerol 3-phosphate [cytosol] -> ADP [cytosol] + H+ [cytosol] + Phosphate [cytosol] + 1,2-ditetradec-7-enoyl-sn-glycerol 3-phosphate [periplasm] | several | - | WP_011734393.1 or WP_011736231.1 or WP_011736858.1 | -
Phosphatidate transport via ABC system (n-C16:0, periplasm) | ATP [cytosol] + H2O [cytosol] + 1,2-dihexadecanoyl-sn-glycerol 3-phosphate [cytosol] -> ADP [cytosol] + H+ [cytosol] + Phosphate [cytosol] + 1,2-dihexadecanoyl-sn-glycerol 3-phosphate [periplasm] | several | - | WP_011734393.1 or WP_011736231.1 or WP_011736858.1 | -
Phosphatidate transport via ABC system (n-C16:1, periplasm) | ATP [cytosol] + H2O [cytosol] + 1,2-dihexadec-9-enoyl-sn-glycerol 3-phosphate [cytosol] -> ADP [cytosol] + H+ [cytosol] + Phosphate [cytosol] + 1,2-dihexadec-9-enoyl-sn-glycerol 3-phosphate [periplasm] | several | - | WP_011734393.1 or WP_011736231.1 or WP_011736858.1 | -
Phosphatidate transport via ABC system (n-C18:0, periplasm) | ATP [cytosol] + H2O [cytosol] + 1,2-dioctadecanoyl-sn-glycerol 3-phosphate [cytosol] -> ADP [cytosol] + H+ [cytosol] + Phosphate [cytosol] + 1,2-dioctadecanoyl-sn-glycerol 3-phosphate [periplasm] | several | - | WP_011734393.1 or WP_011736231.1 or WP_011736858.1 | -
Phosphatidate transport via ABC system (n-C18:1, periplasm) | ATP [cytosol] + H2O [cytosol] + 1,2-dioctadec-11-enoyl-sn-glycerol 3-phosphate [cytosol] -> ADP [cytosol] + H+ [cytosol] + Phosphate [cytosol] + 1,2-dioctadec-11-enoyl-sn-glycerol 3-phosphate [periplasm] | several | - | WP_011734393.1 or WP_011736231.1 or WP_011736858.1 | -
Phosphatidylethanolamine transport via ABC system (n-C12:0, periplasm) | ATP [cytosol] + H2O [cytosol] + Phosphatidylethanolamine (didodecanoyl, n-C12:0) [cytosol] -> ADP [cytosol] + H+ [cytosol] + Phosphate [cytosol] + Phosphatidylethanolamine (didodecanoyl, n-C12:0) [periplasm] | several | - | WP_011734393.1 or WP_011736231.1 or WP_011736858.1 | -
Phosphatidylethanolamine transport via ABC system (n-C14:0, periplasm) | ATP [cytosol] + H2O [cytosol] + Phosphatidylethanolamine (ditetradecanoyl, n-C14:0) [cytosol] -> ADP [cytosol] + H+ [cytosol] + Phosphate [cytosol] + Phosphatidylethanolamine (ditetradecanoyl, n-C14:0) [periplasm] | several | - | WP_011734393.1 or WP_011736231.1 or WP_011736858.1 | -
Phosphatidylethanolamine transport via ABC system (n-C14:1, periplasm) | ATP [cytosol] + H2O [cytosol] + Phosphatidylethanolamine (ditetradec-7-enoyl, n-C14:1) [cytosol] -> ADP [cytosol] + H+ [cytosol] + Phosphate [cytosol] + Phosphatidylethanolamine (ditetradec-7-enoyl, n-C14:1) [periplasm] | several | - | WP_011734393.1 or WP_011736231.1 or WP_011736858.1 | -
Phosphatidylethanolamine transport via ABC system (n-C16:0, periplasm) | ATP [cytosol] + H2O [cytosol] + Phosphatidylethanolamine (dihexadecanoyl, n-C16:0) [cytosol] -> ADP [cytosol] + H+ [cytosol] + Phosphate [cytosol] + Phosphatidylethanolamine (dihexadecanoyl, n-C16:0) [periplasm] | several | - | WP_011734393.1 or WP_011736231.1 or WP_011736858.1 | -
Phosphatidylethanolamine transport via ABC system (n-C16:1, periplasm) | ATP [cytosol] + H2O [cytosol] + Phosphatidylethanolamine (dihexadec-9enoyl, n-C16:1) [cytosol] -> ADP [cytosol] + H+ [cytosol] + Phosphate [cytosol] + Phosphatidylethanolamine (dihexadec-9enoyl, n-C16:1) [periplasm] | several | - | WP_011734393.1 or WP_011736231.1 or WP_011736858.1 | -
Phosphatidylethanolamine transport via ABC system (n-C18:0, periplasm) | ATP [cytosol] + H2O [cytosol] + Phosphatidylethanolamine (dioctadecanoyl, n-C18:0) [cytosol] -> ADP [cytosol] + H+ [cytosol] + Phosphate [cytosol] + Phosphatidylethanolamine (dioctadecanoyl, n-C18:0) [periplasm] | several | - | WP_011734393.1 or WP_011736231.1 or WP_011736858.1 | -
Phosphatidylethanolamine transport via ABC system (n-C18:1, periplasm) | ATP [cytosol] + H2O [cytosol] + Phosphatidylethanolamine (dioctadec-11-enoyl, n-C18:1) [cytosol] -> ADP [cytosol] + H+ [cytosol] + Phosphate [cytosol] + Phosphatidylethanolamine (dioctadec-11-enoyl, n-C18:1) [periplasm] | several | - | WP_011734393.1 or WP_011736231.1 or WP_011736858.1 | -
Phosphatidylglycerol transport via ABC system (n-C12:0, periplasm) | ATP [cytosol] + H2O [cytosol] + Phosphatidylglycerol (didodecanoyl, n-C12:0) [cytosol] -> ADP [cytosol] + H+ [cytosol] + Phosphate [cytosol] + Phosphatidylglycerol (didodecanoyl, n-C12:0) [periplasm] | several | - | WP_011734393.1 or WP_011736231.1 or WP_011736858.1 | -
Phosphatidylglycerol transport via ABC system (n-C14:0, periplasm) | ATP [cytosol] + H2O [cytosol] + Phosphatidylglycerol (ditetradecanoyl, n-C14:0) [cytosol] -> ADP [cytosol] + H+ [cytosol] + Phosphate [cytosol] + Phosphatidylglycerol (ditetradecanoyl, n-C14:0) [periplasm] | several | - | WP_011734393.1 or WP_011736231.1 or WP_011736858.1 | -
Phosphatidylglycerol transport via ABC system (n-C14:1, periplasm) | ATP [cytosol] + H2O [cytosol] + Phosphatidylglycerol (ditetradec-7-enoyl, n-C14:1) [cytosol] -> ADP [cytosol] + H+ [cytosol] + Phosphate [cytosol] + Phosphatidylglycerol (ditetradec-7-enoyl, n-C14:1) [periplasm] | several | - | WP_011734393.1 or WP_011736231.1 or WP_011736858.1 | -
Phosphatidylglycerol transport via ABC system (n-C16:0, periplasm) | ATP [cytosol] + H2O [cytosol] + Phosphatidylglycerol (dihexadecanoyl, n-C16:0) [cytosol] -> ADP [cytosol] + H+ [cytosol] + Phosphate [cytosol] + Phosphatidylglycerol (dihexadecanoyl, n-C16:0) [periplasm] | several | - | WP_011734393.1 or WP_011736231.1 or WP_011736858.1 | -
Phosphatidylglycerol transport via ABC system (n-C16:1, periplasm) | ATP [cytosol] + H2O [cytosol] + Phosphatidylglycerol (dihexadec-9-enoyl, n-C16:1) [cytosol] -> ADP [cytosol] + H+ [cytosol] + Phosphate [cytosol] + Phosphatidylglycerol (dihexadec-9-enoyl, n-C16:1) [periplasm] | several | - | WP_011734393.1 or WP_011736231.1 or WP_011736858.1 | -
Phosphatidylglycerol transport via ABC system (n-C18:0, periplasm) | ATP [cytosol] + H2O [cytosol] + Phosphatidylglycerol (dioctadecanoyl, n-C18:0) [cytosol] -> ADP [cytosol] + H+ [cytosol] + Phosphate [cytosol] + Phosphatidylglycerol (dioctadecanoyl, n-C18:0) [periplasm] | several | - | WP_011734393.1 or WP_011736231.1 or WP_011736858.1 | -
Phosphatidylglycerol transport via ABC system (n-C18:1, periplasm) | ATP [cytosol] + H2O [cytosol] + Phosphatidylglycerol (dioctadec-11-enoyl, n-C18:1) [cytosol] -> ADP [cytosol] + H+ [cytosol] + Phosphate [cytosol] + Phosphatidylglycerol (dioctadec-11-enoyl, n-C18:1) [periplasm] | several | - | WP_011734393.1 or WP_011736231.1 or WP_011736858.1 | -
Phosphatidylglycerophosphate transport via ABC system (n-C12:0, periplasm) | ATP [cytosol] + H2O [cytosol] + Phosphatidylglycerophosphate (didodecanoyl, n-C12:0) [cytosol] -> ADP [cytosol] + H+ [cytosol] + Phosphate [cytosol] + Phosphatidylglycerophosphate (didodecanoyl, n-C12:0) [periplasm] | several | - | WP_011734393.1 or WP_011736231.1 or WP_011736858.1 | -
Phosphatidylglycerophosphate transport via ABC system (n-C14:0, periplasm) | ATP [cytosol] + H2O [cytosol] + Phosphatidylglycerophosphate (ditetradecanoyl, n-C14:0) [cytosol] -> ADP [cytosol] + H+ [cytosol] + Phosphate [cytosol] + Phosphatidylglycerophosphate (ditetradecanoyl, n-C14:0) [periplasm] | several | - | WP_011734393.1 or WP_011736231.1 or WP_011736858.1 | -
Phosphatidylglycerophosphate transport via ABC system (n-C14:1, periplasm) | ATP [cytosol] + H2O [cytosol] + Phosphatidylglycerophosphate (ditetradec-7-enoyl, n-C14:1) [cytosol] -> ADP [cytosol] + H+ [cytosol] + Phosphate [cytosol] + Phosphatidylglycerophosphate (ditetradec-7-enoyl, n-C14:1) [periplasm] | several | - | WP_011734393.1 or WP_011736231.1 or WP_011736858.1 | -
Phosphatidylglycerophosphate transport via ABC system (n-C16:0, periplasm) | ATP [cytosol] + H2O [cytosol] + Phosphatidylglycerophosphate (dihexadecanoyl, n-C16:0) [cytosol] -> ADP [cytosol] + H+ [cytosol] + Phosphate [cytosol] + Phosphatidylglycerophosphate (dihexadecanoyl, n-C16:0) [periplasm] | several | - | WP_011734393.1 or WP_011736231.1 or WP_011736858.1 | -
Phosphatidylglycerophosphate transport via ABC system (n-C16:1, periplasm) | ATP [cytosol] + H2O [cytosol] + Phosphatidylglycerophosphate (dihexadec-9-enoyl, n-C16:1) [cytosol] -> ADP [cytosol] + H+ [cytosol] + Phosphate [cytosol] + Phosphatidylglycerophosphate (dihexadec-9-enoyl, n-C16:1) [periplasm] | several | - | WP_011734393.1 or WP_011736231.1 or WP_011736858.1 | -
Phosphatidylglycerophosphate transport via ABC system (n-C18:0, periplasm) | ATP [cytosol] + H2O [cytosol] + Phosphatidylglycerophosphate (dioctadecanoyl, n-C18:0) [cytosol] -> ADP [cytosol] + H+ [cytosol] + Phosphate [cytosol] + Phosphatidylglycerophosphate (dioctadecanoyl, n-C18:0) [periplasm] | several | - | WP_011734393.1 or WP_011736231.1 or WP_011736858.1 | -
Phosphatidylglycerophosphate transport via ABC system (n-C18:1, periplasm) | ATP [cytosol] + H2O [cytosol] + Phosphatidylglycerophosphate (dioctadec-11-enoyl, n-C18:1) [cytosol] -> ADP [cytosol] + H+ [cytosol] + Phosphate [cytosol] + Phosphatidylglycerophosphate (dioctadec-11-enoyl, n-C18:1) [periplasm] | several | - | WP_011734393.1 or WP_011736231.1 or WP_011736858.1 | -
Protoheme transport via ABC system (periplasm) | ATP [cytosol] + H2O [cytosol] + Protoheme [cytosol] -> ADP [cytosol] + H+ [cytosol] + Phosphate [cytosol] + Protoheme [periplasm] | several | 3.6.3.41 | WP_011735687.1 and WP_011735688.1 and WP_011735689.1 | -
Phosphate transport in via three Na+ symporter (periplasm) | 3 Sodium [periplasm] + Phosphate [periplasm] -> 3 Sodium [cytosol] + Phosphate [cytosol] | several | - | WP_011735669.1 | -
Inorganic diphosphatase (one proton translocation) (periplasm) | H2O [cytosol] + Diphosphate [cytosol] -> 2 Phosphate [cytosol] + H+ [periplasm] | several | 3.6.1.1 | WP_011736870.1 | -
Na+/Propionate symporter (periplasm) | Sodium [periplasm] + Propionate (n-C3:0) [periplasm] -> Sodium [cytosol] + Propionate (n-C3:0) [cytosol] | several | - | - | -
Propanol transport in via proton symport (periplasm) | H+ [periplasm] + 1-Propanol [periplasm] -> H+ [cytosol] + 1-Propanol [cytosol] | several | - | - | -
Salmochelin S4 transport via ABC system periplasm | ATP [cytosol] + H2O [cytosol] + Salmochelin-S4 [cytosol] -> ADP [cytosol] + H+ [cytosol] + Phosphate [cytosol] + Salmochelin-S4 [periplasm] | several | - | WP_011734393.1 | -
Spermidine transport out via proton antiport (periplasm) | Spermidine [cytosol] + H+ [periplasm] -> H+ [cytosol] + Spermidine [periplasm] | several | - | WP_011737131.1 | -
Taurine transport via ABC system (periplasm) | ATP [cytosol] + H2O [cytosol] + Taurine [periplasm] -> ADP [cytosol] + H+ [cytosol] + Phosphate [cytosol] + Taurine [cytosol] | several | 3.6.3.36 | - | -
Toluene transport via diffusion | Toluene [periplasm] <-> Toluene [cytosol] | several | - | - | -
L-tyrosine reversible transport via proton symport (periplasm) | H+ [periplasm] + L-Tyrosine [periplasm] <-> H+ [cytosol] + L-Tyrosine [cytosol] | several | - | WP_011734800.1 | -
L-valine transport via ABC system (periplasm) | ATP [cytosol] + H2O [cytosol] + L-Valine [periplasm] -> ADP [cytosol] + H+ [cytosol] + Phosphate [cytosol] + L-Valine [cytosol] | several | - | WP_011735562.1 and WP_011735564.1 and WP_011735565.1 and WP_011735566.1 and WP_041532220.1 | -
Arsenate reversible transport via symport (periplasm) | H+ [periplasm] + Arsenate [periplasm] <-> Arsenate [cytosol] + H+ [cytosol] | several | - | WP_011737390.1 | -
Arsenate transporter via sodium antiport (periplasm) | Arsenate [cytosol] + Sodium [periplasm] -> Sodium [cytosol] + Arsenate [periplasm] | several | - | WP_011734782.1 | -
Cadmium (Cd+2) transport out via proton antiport (periplasm) | Cadmium [cytosol] + H+ [periplasm] + Potassium [periplasm] -> H+ [cytosol] + Potassium [cytosol] + Cadmium [periplasm] | several | - | (WP_011733759.1 and WP_011733760.1 and WP_011733761.1 and WP_011734808.1) or (WP_011733759.1 and WP_011733760.1 and WP_011733761.1 and WP_011735683.1) | -
Ammonium transport out via K+ antiport (periplasm) | Potassium [cytosol] + Ammonium [periplasm] -> Ammonium [cytosol] + Potassium [periplasm] | several | - | WP_041532095.1 or WP_041532383.1 | -
Cobalt transport out via proton antiporter (periplasm) | Co2+ [cytosol] + H+ [periplasm] + Potassium [periplasm] -> H+ [cytosol] + Potassium [cytosol] + Co2+ [periplasm] | several | - | (WP_011733759.1 and WP_011733760.1 and WP_011733761.1 and WP_011734808.1) or (WP_011733759.1 and WP_011733760.1 and WP_011733761.1 and WP_011735683.1) | -
Iron(II) transport out via antiport (periplasm) | Fe2+ [cytosol] + H+ [periplasm] + Potassium [periplasm] -> H+ [cytosol] + Potassium [cytosol] + Fe2+ [periplasm] | several | - | (WP_011733759.1 and WP_011733760.1 and WP_011733761.1 and WP_011734808.1) or (WP_011733759.1 and WP_011733760.1 and WP_011733761.1 and WP_011735683.1) | -
Iron (II) transport via ABC system (GTP) (periplasm) | GTP [cytosol] + H2O [cytosol] + Fe2+ [periplasm] -> Fe2+ [cytosol] + GDP [cytosol] + H+ [cytosol] + Phosphate [cytosol] | several | - | WP_011734715.1 | -
Nickel transport out via antiport (periplasm) | Nickel [cytosol] + H+ [periplasm] + Potassium [periplasm] -> H+ [cytosol] + Potassium [cytosol] + Nickel [periplasm] | several | - | (WP_011733759.1 and WP_011733760.1 and WP_011733761.1 and WP_011734808.1) or (WP_011733759.1 and WP_011733760.1 and WP_011733761.1 and WP_011735683.1) | -
Zinc transport out via antiport (periplasm) | Zinc [cytosol] + H+ [periplasm] + Potassium [periplasm] -> H+ [cytosol] + Potassium [cytosol] + Zinc [periplasm] | several | - | (WP_011733759.1 and WP_011733760.1 and WP_011733761.1 and WP_011734808.1) or (WP_011733759.1 and WP_011733760.1 and WP_011733761.1 and WP_011735683.1) | -
L-cysteine uptake via ABC system (periplasm) | ATP [cytosol] + H2O [cytosol] + L-Cysteine [periplasm] -> ADP [cytosol] + L-Cysteine [cytosol] + H+ [cytosol] + Phosphate [cytosol] | several | 3.6.3.21 | - | -
L-cysteine export via facilitated transport | L-Cysteine [cytosol] -> L-Cysteine [periplasm] | several | - | WP_011735873.1 | -
Glutathione export via ABC system (cytoplasm to periplasm) | ATP [cytosol] + Reduced glutathione [cytosol] + H2O [cytosol] -> ADP [cytosol] + H+ [cytosol] + Phosphate [cytosol] + Reduced glutathione [periplasm] | several | - | WP_011736471.1 | -
Reduced glutathione via ABC system (periplasm) | ATP [cytosol] + H2O [cytosol] + Reduced glutathione [periplasm] -> ADP [cytosol] + Reduced glutathione [cytosol] + H+ [cytosol] + Phosphate [cytosol] | several | - | - | -
Indole transport via proton symport, irreversible (periplasm) | H+ [cytosol] + Indole [cytosol] -> H+ [periplasm] + Indole [periplasm] | several | - | WP_011734279.1 or (WP_011734278.1 and WP_011734279.1) or (WP_011734278.1 and WP_011734279.1 and WP_011736229.1) | -
Indole transport via proton symport, reversible (periplasm) | H+ [periplasm] + Indole [periplasm] <-> H+ [cytosol] + Indole [cytosol] | several | - | - | -

Genes: WP_011735119.1, WP_011734782.1, WP_011737390.1, WP_011736195.1, WP_011737038.1, WP_011733759.1, WP_011733760.1, WP_011733761.1, WP_011734808.1, WP_011735683.1, WP_011736006.1, WP_011736007.1, WP_011736008.1, WP_011735873.1, WP_011736703.1, WP_011734715.1, WP_011734393.1, WP_011736471.1, WP_011736836.1, WP_011735562.1, WP_011735564.1, WP_011735565.1, WP_011735566.1, WP_041532220.1, WP_011734279.1, WP_011734278.1, WP_011736229.1, WP_011736231.1, WP_011736858.1, WP_011735866.1, WP_041532095.1, WP_041532383.1, WP_011735687.1, WP_011735688.1, WP_011735689.1, WP_011735669.1, WP_011736870.1, WP_011737131.1, WP_011734800.1

Subsystem: Transport, Inner Membrane